Vesicle trafficking > multi-pathway trafficking regulation > clathrin coated vesicle (CCV) machinery > AP-2 cargo adaptor complex > small subunit sigma (AP2S)
Arabidopsis thaliana, MapMan bin assignment (MapMan store resource 532)

Identifier: 22.5.1.3.4
Parent bin: Vesicle trafficking > multi-pathway trafficking regulation > clathrin coated vesicle (CCV) machinery > AP-2 cargo adaptor complex

Genes assigned to this bin (1):
- AT1G47830 (SNARE-like superfamily protein)
